Glycolysis / Gluconeogenesis in Porphyrobacter donghaensis DSM 16220
Subsystem of EMBL GEMs Porphyrobacter donghaensis DSM 16220, a genome-scale metabolic model of Porphyrobacter donghaensis DSM 16220. It holds 20 reactions and 21 genes.
The model file names no subsystems; reactions are grouped by the subsystem or pathway that their identifiers have in BiGG, VMH, KEGG or MetaCyc, so a group may be only a fragment of its pathway.

1. Alcohol dehydrogenase (ethanol, NADP), EC 1.1.1.1, 1.1.1.184, 1.1.1.2
   Ethanol + NADP+ ⇌ Acetaldehyde + H+ + NADPH  (cytosol)
   Genes: WP_086607223.1

2. Enolase, EC 4.2.1.11
   D-Glycerate 2-phosphate ⇌ H2O + Phosphoenolpyruvate  (cytosol)
   Genes: WP_086607485.1

3. Pyruvate kinase, EC 2.7.1.40
   ADP + H+ + Phosphoenolpyruvate → ATP + Pyruvate  (cytosol)
   Genes: WP_086606537.1 or WP_086608246.1

4. Fructose-bisphosphate aldolase, EC 4.1.2.13
   D-Fructose 1,6-bisphosphate ⇌ Dihydroxyacetone phosphate + Glyceraldehyde 3-phosphate  (cytosol)
   Genes: WP_086608385.1

5. Triose-phosphate isomerase, EC 5.3.1.1
   Dihydroxyacetone phosphate ⇌ Glyceraldehyde 3-phosphate  (cytosol)
   Genes: WP_086607613.1

6. Glyceraldehyde-3-phosphate dehydrogenase, EC 1.2.1.59
   Glyceraldehyde 3-phosphate + NAD+ + Phosphate ⇌ 3-Phospho-D-glyceroyl phosphate + H+ + NADH  (cytosol)
   Genes: WP_086608381.1

7. Glyceraldehyde-3-phosphate dehydrogenase (NAD(P)+) (phosphorylating), EC 1.2.1.59
   3-Phospho-D-glyceroyl phosphate + H+ + NADPH → Glyceraldehyde 3-phosphate + NADP+ + Phosphate  (cytosol)
   Genes: WP_086608381.1

8. Phosphoglycerate kinase, EC 2.7.2.3
   3-Phospho-D-glycerate + ATP ⇌ 3-Phospho-D-glyceroyl phosphate + ADP  (cytosol)
   Genes: WP_086607613.1 or WP_086608382.1

9. Fructose-bisphosphatase, EC 3.1.3.11
   D-Fructose 1,6-bisphosphate + H2O → D-Fructose 6-phosphate + Phosphate  (cytosol)
   Genes: WP_086606956.1 or WP_086607038.1

10. Glucose 6 phosphate isomerase, EC 5.3.1.9
   Beta D glucose 6 phosphate ⇌ D-Fructose 6-phosphate  (cytosol)
   Genes: WP_086608310.1

11. Glucose-6-phosphate isomerase, EC 5.3.1.9
   D-Glucose 6-phosphate ⇌ D-Fructose 6-phosphate  (cytosol)
   Genes: WP_086608310.1

12. Hexokinase (D-glucose:ATP), EC 2.7.1.2
   ATP + D-Glucose → ADP + D-Glucose 6-phosphate + H+  (cytosol)
   Genes: WP_086607095.1

13. PEPCK re, EC 4.1.1.32
   GTP + Oxaloacetate → CO2 + GDP + Phosphoenolpyruvate  (cytosol)
   Genes: WP_086608413.1

14. Phosphoglycerate mutase, EC 5.4.2.12
   D-Glycerate 2-phosphate ⇌ 3-Phospho-D-glycerate  (cytosol)
   Genes: WP_086606965.1 or WP_086609062.1

15. 1,4-alpha-glucan branching enzyme (glycogen -> bglycogen), EC 2.4.1.18
   Glycogen → Branching glycogen  (cytosol)
   Genes: WP_086606287.1

16. Glycogen phosphorylase, EC 2.4.1.1
   Branching glycogen + Phosphate → D-Glucose 1-phosphate  (cytosol)
   Genes: WP_086606288.1

17. Glucose-1-phosphate adenylyltransferase, EC 2.7.7.27
   ATP + D-Glucose 1-phosphate + H+ → ADPglucose + Diphosphate  (cytosol)
   Genes: WP_086606286.1 or WP_086606853.1

18. Glycogen synthase (ADPGlc), EC 2.4.1.21
   ADPglucose → ADP + Glycogen + H+  (cytosol)
   Genes: WP_086606285.1

19. Glycogen phosphorylase
   Glycogen + Phosphate → D-Glucose 1-phosphate  (cytosol)
   Genes: WP_086606287.1 or WP_086606288.1

20. Glycogen debranching enzyme (bglycogen -> glycogen), EC 2.4.1.18
   Branching glycogen → Glycogen  (cytosol)
   Genes: WP_086606283.1

Genes: WP_086607223.1, WP_086607485.1, WP_086608385.1, WP_086606956.1, WP_086607038.1, WP_086608310.1, WP_086608381.1, WP_086606287.1, WP_086606288.1, WP_086606285.1, WP_086606283.1, WP_086606286.1, WP_086606853.1, WP_086607095.1, WP_086608413.1, WP_086607613.1, WP_086608382.1, WP_086606965.1, WP_086609062.1, WP_086606537.1, WP_086608246.1